Organism: Brassica oleracea
Source: MapMan bin assignment (PLAZA 5.0)

Genes assigned to this bin (1):
- BolC9t59402H

MapMan bin: Vesicle trafficking > post-Golgi trafficking > vesicle tethering > TRAPP-II complex-specific components > component TRS120/VAN4
Identifier: 22.3.4.6.1
Parent bin: Vesicle trafficking > post-Golgi trafficking > vesicle tethering > TRAPP-II complex-specific components
